A KEGG organism pathway
Organism: Keratinibaculum paraultunense (Prokaryotes > Bacteria > other Bacillota > Keratinibaculum)
Derived from the reference map by orthology, which does not show that the pathway is active here.

Interactions and regulation (reference wiring, genes placed by orthology):
Key: -> activation, -| inhibition, => induced expression, =| repressed expression, --- binding, -+- dissociation, ..> indirect effect, -/- lost interaction, ... state change.
Vancomycin is linked to JL105_06735 [vanSC]/JL105_07650 [vanSC]/JL105_07795 [vanSC] (relation type not given)
JL105_06735 [vanSC]/JL105_07650 [vanSC]/JL105_07795 [vanSC] -> JL105_06740 [vanRC]/JL105_07655 [vanRC]/JL105_07800 [vanRC] (phosphorylation)

Genes:
JL105_06735: HAMP domain-containing histidine kinase [K18350; EC 2.7.13.3]
JL105_07650: HAMP domain-containing histidine kinase [K18350; EC 2.7.13.3]
JL105_07795: HAMP domain-containing histidine kinase [K18350; EC 2.7.13.3]
JL105_06740: response regulator transcription factor [K18349]
JL105_07655: response regulator transcription factor [K18349]
JL105_07800: response regulator transcription factor [K18349]
JL105_00470: ATP-grasp domain-containing protein [K01921; EC 6.3.2.4]
JL105_06390: D-alanine--D-alanine ligase [K01921; EC 6.3.2.4]
JL105_06975: ATP-grasp domain-containing protein [K01921; EC 6.3.2.4]
alr (JL105_01440): alanine racemase [K01775; EC 5.1.1.1]
JL105_06395: UDP-N-acetylmuramoyl-tripeptide--D-alanyl-D-alanine ligase [K01929; EC 6.3.2.10]
JL105_10535: hypothetical protein [K01929; EC 6.3.2.10]
JL105_04325: phospho-N-acetylmuramoyl-pentapeptide-transferase [K01000; EC 2.7.8.13]
murG (JL105_04340): undecaprenyldiphospho-muramoylpentapeptide beta-N-acetylglucosaminyltransferase [K02563; EC 2.4.1.227]
JL105_07170: VanW family protein [K18346]

The pathway described above: Vancomycin resistance - Keratinibaculum paraultunense
KEGG pathway kpar01502
Class: Human Diseases > Drug resistance: antimicrobial
